benzoyl-β-D-glucopyranose biosynthesis

Organism: Saccharum spontaneum
Source: WildsugarcaneCyc enzyme list, placed on PMN pathways by enzyme name (computationally predicted pathway/genome database)

Identifier: PWY-7468
Synonyms: benzoyl-β-D-glucose biosynthesis
Pathway class: Phenylpropanoid Derivative Biosynthesis
Linked pathways: benzoate -> benzoate biosynthesis I (CoA-dependent, β-oxidative)
Evidence in the reference record: experimental
References: PMID 16995908, 22639586, 21876149, 21443624, 20835386, 10536024, 15148404, 20040536, 23532069, 23258535

Summary (from the reference record of this pathway):
Avenacins are triterpene glucosides which act as phytoalexins and allelopathic agents conferring resistance against soil-borne pathogens and influencing the development of close neighbors [PMID 10536024, 16995908]. The occurrence of the phytoalexic avenacins appears to be restricted to the genus Avena which is an expression of a highly specialized defense biochemistry. In general, triterpenes are valued compounds with a wide range of commercial applications and because of that in the focus of metabolic engineering. One of the major goals is to re-introduce lost traits of resistance into cultivated crops [PMID 22639586]. As a general rule genes in plant biochemical pathways, unlike bacterial biochemical pathways, have been regarded as unlinked. However, the avenacin biosynthesis appears to be carried out by an avenacin biosynthetic gene cluster which implies a high degree of coordination regarding avenacin synthesis, transport and sequestration, all of which must be precisely orchestrated in time and space between different cell organelles and compartments [PMID 21876149, 15148404, 21443624, 20040536]. The formation of benzoyl-β-D-glucopyranose (this pathway) as acyl-donor is critical for the biosynthesis of avenacin A-2 (see avenacin A-2 biosynthesis) and the other benzoate acylated avenacin, i.e. avenacin B-2. It has been demonstrated that the C-21 acylation of the avenacin skeleton is pivotal for the biological activity of this antimicrobial agent [PMID 20835386]. The glucosylation of benzoate is catalyzed by two glucosyltransferases, SAD10 (UGT74H5) and UGT74H6 which are capable to glucosylate both anthranilate and benzoate. SAD10 appears to be included in the avenacin biosynthetic gene cluster but UGT74H6, although catalyzing the same reaction, albeit with lower efficiency, may have other or additional biochemical functions in Avena [PMID 23258535]. Co-expression of three SAD gens, i.e. SAD9 (anthranilate N-methyltransferase), SAD10 (N-methylanthranilate glucosyltransferase) and SAD7 (des-acyl avenacin A acyltransferase) demonstrated that those SAD genes are involved in consecutive steps of the acylation of avenacin and that a loss of any of them resulted in enhanced disease susceptibility of the respective mutant [PMID 23532069].

Steps:
1. benzoate + UDP-α-D-glucose => benzoyl-β-D-glucopyranose + UDP (EC 2.4.1; RXN-11660)
   enzyme: UDP-glucose: benzoate glucosyltransferase, encoded by SSPON.05G0014220-2B, SSPON.01G0013020-1A

Genes (2): SSPON.05G0014220-2B, SSPON.01G0013020-1A
